KBase model GCF_000217715.1: Cysteine and methionine metabolism
Organism: Halopiger xanaduensis SH-6
12 reactions and 15 genes.
The model file names no subsystems; reactions are grouped by the subsystem or pathway that their identifiers have in BiGG, VMH, KEGG or MetaCyc, so a group may be only a fragment of its pathway.

1. acetyl-CoA:L-serine O-acetyltransferase (rxn00423_c0), EC 2.3.1.30
   Acetyl-CoA + L-Serine -> CoA + O-Acetyl-L-serine  (cytosol)
   Genes: cysE

2. O3-acetyl-L-serine:hydrogen-sulfide 2-amino-2-carboxyethyltransferase (rxn00649_c0), EC 2.5.1.47, 2.5.1.65
   H2S + O-Acetyl-L-serine -> Acetate + L-Cysteine  (cytosol)
   Genes: cysK and HALXA_RS11835

3. L-Cysteine hydrogen-sulfide-lyase (deaminating; pyruvate-forming) (rxn00566_c0), EC 4.1.99.1, 4.4.1.1, 4.4.1.28
   H2O + L-Cysteine -> NH3 + Pyruvate + H+ + H2S  (cytosol)
   Genes: HALXA_RS19460 and HALXA_RS16655

4. O4-succinyl-L-homoserine:hydrogen sulfide S-(3-amino-3-carboxypropyl)transferase (rxn05957_c0), EC 2.5.1.-, 2.5.1.48
   H2S + O-Succinyl-L-homoserine -> Succinate + Homocysteine  (cytosol)
   Genes: HALXA_RS06050 and HALXA_RS02380

5. 5-Methyltetrahydropteroyltri-L-glutamate:L-homocysteine S-methyltransferase (rxn03052_c0), EC 2.1.1.14
   Homocysteine + 5-Methyltetrahydropteroyltri-L-glutamate <-> L-Methionine + Tetrahydropteroyltri-L-glutamate  (cytosol)
   Genes: HALXA_RS16600 and HALXA_RS16605

6. ATP:L-methionine S-adenosyltransferase (rxn00126_c0), EC 2.5.1.6
   H2O + ATP + L-Methionine -> Phosphate + PPi + S-Adenosyl-L-methionine + H+  (cytosol)
   Genes: HALXA_RS12265

7. L-methionine:oxidized-thioredoxin S-oxidoreductase (rxn06077_c0), EC 1.8.4.13, 1.8.4.14
   H2O + L-Methionine + trdox <-> L-Methionine S-oxide + trdrd  (cytosol)
   Genes: msrA and HALXA_RS18650

8. O-acetyl-L-homoserine acetate-lyase (L-homocysteine forming) (rxn06078_c0)
   H2S2O3 + O-Acetyl-L-homoserine + trdrd -> Acetate + H+ + Sulfite + Homocysteine + trdox  (cytosol)
   Genes: HALXA_RS06050 and HALXA_RS02380

9. S-Adenosyl-L-homocysteine hydrolase (rxn00141_c0), EC 3.3.1.1
   H2O + S-Adenosyl-homocysteine <-> Homocysteine + Adenosine  (cytosol)
   Genes: HALXA_RS02855

10. O-acetyl-L-homoserine:hydrogen sulfide S-(3-amino-3-carboxypropyl)transferase (rxn00952_c0), EC 2.5.1.49, 4.2.99.10
   H2S + O-Acetyl-L-homoserine -> Acetate + Homocysteine  (cytosol)
   Genes: HALXA_RS06050 and HALXA_RS02380

11. S-methyl-5'-thioadenosine:phosphate S-methyl-5-thio-alpha-D-ribosyl-transferase (rxn01022_c0), EC 2.4.2.28
   Phosphate + 5-Methylthioadenosine <-> Adenine + methylthioribose-1-phosphate  (cytosol)
   Genes: mtnP

12. Acetyl-CoA:L-homoserine O-acetyltransferase (rxn01303_c0), EC 2.3.1.31
   Acetyl-CoA + L-Homoserine -> CoA + O-Acetyl-L-homoserine  (cytosol)
   Genes: metX